A KEGG organism pathway
Organism: Bifidobacterium choerinum (Prokaryotes > Bacteria > Actinomycetota > Bifidobacterium)
Genes are placed on KEGG's reference pathway by orthology. The organism may not use every step.

Reaction sequence 1 (genes listed for only part of it):
(1) Phosphoenolpyruvate + D-Erythrose 4-phosphate => 2-Dehydro-3-deoxy-D-arabino-heptonate 7-phosphate. Phosphoenolpyruvate + D-Erythrose 4-phosphate + H2O <=> 2-Dehydro-3-deoxy-D-arabino-heptonate 7-phosphate + Orthophosphate (R01826, EC 2.5.1.54). Catalysed by 3-deoxy-7-phosphoheptulonate synthase: BcFMB_04080, BcFMB_04090.
(2) 2-Dehydro-3-deoxy-D-arabino-heptonate 7-phosphate => 3-Dehydroquinate. 2-Dehydro-3-deoxy-D-arabino-heptonate 7-phosphate <=> 3-Dehydroquinate + Orthophosphate (R03083, EC 4.2.3.4). Catalysed by shikimate kinase / 3-dehydroquinate synthase: BcFMB_06675.
(3) 3-Dehydroquinate <=> 3-Dehydroshikimate. 3-Dehydroquinate <=> 3-Dehydroshikimate + H2O (R03084, EC 4.2.1.10). Catalysed by 3-dehydroquinate dehydratase II: BcFMB_06680.
(4) 3-Dehydroshikimate <=> Shikimate. Reaction R02413. No gene is listed for this step.
(5) Shikimate => Shikimate 3-phosphate. ATP + Shikimate <=> ADP + Shikimate 3-phosphate (R02412, EC 2.7.1.71). Catalysed by shikimate kinase / 3-dehydroquinate synthase: BcFMB_06675.
(6) Shikimate 3-phosphate <=> 5-O-(1-Carboxyvinyl)-3-phosphoshikimate. Phosphoenolpyruvate + Shikimate 3-phosphate <=> Orthophosphate + 5-O-(1-Carboxyvinyl)-3-phosphoshikimate (R03460, EC 2.5.1.19). Catalysed by 3-phosphoshikimate 1-carboxyvinyltransferase: BcFMB_06530.
(7) 5-O-(1-Carboxyvinyl)-3-phosphoshikimate => Chorismate. 5-O-(1-Carboxyvinyl)-3-phosphoshikimate <=> Chorismate + Orthophosphate (R01714, EC 4.2.3.5). Catalysed by chorismate synthase: BcFMB_06670.

Reaction sequence 2:
(1) Chorismate <=> Prephenate (R01715, EC 5.4.99.5). Catalysed by chorismate mutase: BcFMB_01525; chorismate mutase / prephenate dehydratase: BcFMB_08805.
(2) Prephenate => Phenylpyruvate. Prephenate <=> Phenylpyruvate + H2O + CO2 (R01373, EC 4.2.1.51). Catalysed by chorismate mutase / prephenate dehydratase: BcFMB_08805.
(3) Phenylpyruvate <=> L-Phenylalanine. L-Phenylalanine + 2-Oxoglutarate <=> Phenylpyruvate + L-Glutamate (R00694, EC 2.6.1.1, 2.6.1.9). Catalysed by aspartate aminotransferase: BcFMB_03900; histidinol-phosphate aminotransferase: BcFMB_00255; aspartate aminotransferase: BcFMB_03610.

Reaction sequence 3:
(1) Chorismate <=> Prephenate. Reaction R01715 (BcFMB_01525, BcFMB_08805), as in step 1 of reaction sequence 2.
(2) Prephenate <=> 3-(4-Hydroxyphenyl)pyruvate. Prephenate + NAD+ <=> 3-(4-Hydroxyphenyl)pyruvate + CO2 + NADH + H+ (R01728, EC 1.3.1.12). Catalysed by prephenate dehydrogenase: BcFMB_08800.
(3) 3-(4-Hydroxyphenyl)pyruvate <=> L-Tyrosine. L-Tyrosine + 2-Oxoglutarate <=> 3-(4-Hydroxyphenyl)pyruvate + L-Glutamate (R00734, EC 2.6.1.1, 2.6.1.9). Catalysed by aspartate aminotransferase: BcFMB_03900; histidinol-phosphate aminotransferase: BcFMB_00255; aspartate aminotransferase: BcFMB_03610.

Further reactions:
- Chorismate => Anthranilate. Chorismate + Ammonia <=> Anthranilate + Pyruvate + H2O (R00985, EC 4.1.3.27). Catalysed by anthranilate synthase component I: BcFMB_07480.
- Chorismate => Anthranilate. Chorismate + L-Glutamine <=> Anthranilate + Pyruvate + L-Glutamate (R00986, EC 4.1.3.27). Catalysed by anthranilate synthase component I: BcFMB_07480.
- Anthranilate <=> N-(5-Phospho-D-ribosyl)anthranilate. N-(5-Phospho-D-ribosyl)anthranilate + Diphosphate <=> Anthranilate + 5-Phospho-alpha-D-ribose 1-diphosphate (R01073, EC 2.4.2.18). Catalysed by anthranilate phosphoribosyltransferase: BcFMB_08540.
- N-(5-Phospho-D-ribosyl)anthranilate <=> 1-(2-Carboxyphenylamino)-1-deoxy-D-ribulose 5-phosphate (R03509, EC 5.3.1.24). Catalysed by phosphoribosyl isomerase A: BcFMB_00235.
- Indoleglycerol phosphate <=> L-Tryptophan. L-Serine + Indoleglycerol phosphate <=> L-Tryptophan + D-Glyceraldehyde 3-phosphate + H2O (R02722, EC 4.2.1.20). Catalysed by tryptophan synthase alpha chain: BcFMB_07455; tryptophan synthase beta chain: BcFMB_07460.
- L-Arogenate => L-Phenylalanine. L-Arogenate <=> L-Phenylalanine + H2O + CO2 (R00691, EC 4.2.1.51). Catalysed by chorismate mutase / prephenate dehydratase: BcFMB_08805.
- Indoleglycerol phosphate <=> Indole. Indoleglycerol phosphate <=> Indole + D-Glyceraldehyde 3-phosphate (R02340, EC 4.2.1.20). Catalysed by tryptophan synthase alpha chain: BcFMB_07455; tryptophan synthase beta chain: BcFMB_07460.
- Indole => L-Tryptophan. L-Serine + Indole <=> L-Tryptophan + H2O (R00674, EC 4.2.1.20). Catalysed by tryptophan synthase alpha chain: BcFMB_07455; tryptophan synthase beta chain: BcFMB_07460.

The pathway described above: Phenylalanine, tyrosine and tryptophan biosynthesis - Bifidobacterium choerinum
KEGG pathway bcho00400
Class: Metabolism > Amino acid metabolism
